Pathway: Ascorbate and aldarate metabolism - Kwoniella botswanensis
KEGG pathway kbo00053
Organism: Kwoniella botswanensis (Eukaryotes > Fungi > Basidiomycetes > Tremellomycetes)
The steps and any description are KEGG's general ones. This genome's genes are matched to them by orthology.
Only part of this genome's gene assignments is listed here.
Class: Metabolism > Carbohydrate metabolism

Reactions
* UDP-glucose => UDP-glucuronate. UDP-glucose + H2O + 2 NAD+ <=> UDP-glucuronate + 2 NADH + 2 H+ (R00286, EC 1.1.1.22). Catalysed by UDPglucose 6-dehydrogenase: L199_004400 (90015384).
* D-Glucuronate <=> L-Gulonate. L-Gulonate + NADP+ <=> D-Glucuronate + NADPH + H+ (R01481, EC 1.1.1.2). Catalysed by alcohol dehydrogenase (NADP+): L199_003272 (90014257), L199_003768 (90014752), L199_007400 (90018384).
* L-Gulonate <=> L-Gulono-1,4-lactone. L-Gulono-1,4-lactone + H2O <=> L-Gulonate (R02933, EC 3.1.1.17). Catalysed by gluconolactonase: L199_002935 (90013921), L199_003480 (90014464), L199_007622 (90018606).
